Organism: Aspergillus fumigatus A1163. Proteins placed by automatic annotation (unreviewed entries).

Sub-pathway: D-xylulose 5-phosphate from L-arabinose (fungal route)
Step 4 of 5: D-xylulose reductase (EC 1.1.1.9). Genes: AFUB_010440 (B0XQM1), AFUB_084610 (B0YAG7)
  xylitol + NAD(+) = D-xylulose + NADH + H(+) [RHEA:20433]

Not placed at a step:
Other members. Genes: AFUB_010450 (B0XQM2)

Pathway: L-arabinose degradation via L-arabinitol (carbohydrate degradation) in Aspergillus fumigatus A1163.
